# Retinol dehydrogenase 8 (3 beta-hydroxysteroid dehydrogenase dhs-16, dhs-16, UniProt O16881)

Organism: Caenorhabditis elegans
EC: 1.1.1.-

## Function
3 beta-hydroxysteroid dehydrogenase that converts 3 beta-hydroxysteroids to 3-ketosteroids, an essential step in the production of Delta(7)-dafachronic acid from cholesterol. Dafachronic acids bind directly to the nuclear hormone receptor (NHR) daf-12, suppressing dauer formation and inducing reproductive growth. Required for longevity in the absence of the germline.

## Reactions catalysed
11-cis-Retinaldehyde + NADP => Retinal + NADPH